Organism: Lotus japonicus
Source: MapMan bin assignment (MapMan store resource 543)

Genes assigned to this bin (2):
- lotjagi5g1v0023000
- lotjagi5g1v0023100

MapMan bin: External stimuli response > pathogen > effector-triggered immunity (ETI) network > TNL-mediated effector-triggered immunity > regulatory protein (ADR)
Identifier: 26.9.2.1.2
Parent bin: External stimuli response > pathogen > effector-triggered immunity (ETI) network > TNL-mediated effector-triggered immunity
